# RNA processing > RNA splicing > U2-type-intron-specific major spliceosome > U4/U6 small nuclear ribonucleoprotein particle (snRNP)

Organism: Ostreococcus lucimarinus
Source: MapMan bin assignment (Mercator4 X4, Ensembl Plants 39)

RNA processing > RNA splicing > U2-type-intron-specific major spliceosome > U4/U6 small nuclear ribonucleoprotein particle (snRNP) > PRPF3 snRNP component (1):
OSTLU_2670

RNA processing > RNA splicing > U2-type-intron-specific major spliceosome > U4/U6 small nuclear ribonucleoprotein particle (snRNP) > PRPF4 snRNP component (1):
OSTLU_43856

RNA processing > RNA splicing > U2-type-intron-specific major spliceosome > U4/U6 small nuclear ribonucleoprotein particle (snRNP) > PRPF31 snRNP component (1):
OSTLU_94220

RNA processing > RNA splicing > U2-type-intron-specific major spliceosome > U4/U6 small nuclear ribonucleoprotein particle (snRNP) > NHP2L1/SNU13 snRNP component (2):
- OSTLU_17769 (predicted protein)
- OSTLU_41236 (hypothetical protein)

Identifier: 16.4.1.3
Parent bin: RNA processing > RNA splicing > U2-type-intron-specific major spliceosome
Child terms with annotated genes: RNA processing > RNA splicing > U2-type-intron-specific major spliceosome > U4/U6 small nuclear ribonucleoprotein particle (snRNP) > PRPF3 snRNP component (1); RNA processing > RNA splicing > U2-type-intron-specific major spliceosome > U4/U6 small nuclear ribonucleoprotein particle (snRNP) > PRPF4 snRNP component (1); RNA processing > RNA splicing > U2-type-intron-specific major spliceosome > U4/U6 small nuclear ribonucleoprotein particle (snRNP) > PRPF31 snRNP component (1); RNA processing > RNA splicing > U2-type-intron-specific major spliceosome > U4/U6 small nuclear ribonucleoprotein particle (snRNP) > NHP2L1/SNU13 snRNP component (2)
